Tyrosine metabolism in Actinomyces odontolyticus ATCC 17982
Subsystem of AGORA2 Actinomyces odontolyticus ATCC 17982, a genome-scale metabolic model of Actinomyces odontolyticus ATCC 17982, version 2.01. It holds 3 reactions and 4 genes.

1. Arogenate dehydrogenase (NAD+) (L_AROND), EC 1.3.1.43
   L-Arogenate + NAD+ <=> CO2 + NADH + L-tyrosine  (cytosol)
   Genes: 411466.7.1197_22.peg
   MetaNetX MNXR7251

2. Arogenate dehydrogenase (NADP+) (L_ARONR), EC 1.3.1.78
   L-Arogenate + NADP+ <=> CO2 + NADPH + L-tyrosine  (cytosol)
   Genes: 411466.7.peg.1197
   MetaNetX MNXR8606

3. Tyrosine Transaminase (TYRTA), EC 2.6.1.1, 2.6.1.5, 2.6.1.57, 2.6.1.9
   2-Oxoglutarate + L-tyrosine <=> 3-(4-hydroxyphenyl)pyruvate + L-glutamate  (cytosol)
   Genes: 411466.7.1065_21.peg or 411466.7.539_17.peg
   KEGG R00734; MetaNetX MNXR105000

Genes: 411466.7.1197_22.peg, 411466.7.peg.1197, 411466.7.1065_21.peg, 411466.7.539_17.peg